One subsystem of EMBL GEMs Verminephrobacter eiseniae EF01 2, a genome-scale metabolic model of Verminephrobacter eiseniae EF01 2: 7 reactions and 5 genes.
The model file names no subsystems; reactions are grouped by the subsystem or pathway that their identifiers have in BiGG, VMH, KEGG or MetaCyc, so a group may be only a fragment of its pathway.

1. 4 Hydroxyphenylpyruvateoxygen oxidoreductase, EC 1.13.11.27
   3-(4-Hydroxyphenyl)pyruvate + O2 → CO2 + Homogentisate  (cytosol)
   Genes: WP_011809891.1

2. Homogentisateoxygen 1 2 oxidoreductase  decyclizing, EC 1.13.11.5
   O2 + Homogentisate → H+ + 4 Maleylacetoacetate  (cytosol)

3. Maleylacetoacetate isomerase, EC 5.2.1.2
   4 Maleylacetoacetate → 4 Fumarylacetoacetate  (cytosol)
   Genes: WP_011811518.1

4. Fumarylacetoacetase, EC 3.7.1.2
   H2O + 4 Fumarylacetoacetate → Acetoacetate + Fumarate + H+  (cytosol)

5. 5 carboxymethyl 2 hydroxymuconate delta isomerase, EC 5.3.3.10
   5-Carboxymethyl-2-hydroxymuconate → 5-Carboxy-2-oxohept-3-enedioate  (cytosol)

6. 2-hydroxyhepta-2,4-diene-1,7-dioate isomerase
   2-Hydroxyhepta-2-4-dienedioate ⇌ 2-Oxohept-3-ene-1,7-dioate  (cytosol)
   Genes: WP_011811151.1 or WP_011811905.1

7. 2-oxo-hept-3-ene-1,7-dioate hydratase, EC 4.2.1.-
   H2O + 2-Oxohept-3-ene-1,7-dioate → 2,4-Dihydroxyhept-2-enedioate  (cytosol)
   Genes: WP_011810159.1

Genes: WP_011809891.1, WP_011811151.1, WP_011811905.1, WP_011811518.1, WP_011810159.1

Subsystem: Tyrosine metabolism